MapMan bin: Carbohydrate metabolism > oxidative pentose phosphate pathway > oxidative phase > 6-phosphogluconate dehydrogenase
Species: Marchantia polymorpha
Database: MapMan bin assignment (PLAZA 5.0)
Identifier: 3.9.1.3
Parent bin: Carbohydrate metabolism > oxidative pentose phosphate pathway > oxidative phase

Genes assigned to this bin (2):
- Mapoly0056s0142
- Mapoly0048s0006
